L-histidine biosynthesis in Lodderomyces metapsilosis

Class: Amino-acid biosynthesis. Proteins placed by automatic annotation (unreviewed entries).

Sub-pathway: L-histidine from 5-phospho-alpha-D-ribose 1-diphosphate
Step 1 of 9: ATP phosphoribosyltransferase (EC 2.4.2.17). Genes: I9W82_005486 (A0A8H7Z9S4)
  1-(5-phospho-beta-D-ribosyl)-ATP + diphosphate = 5-phospho-alpha-D-ribose 1-diphosphate + ATP [RHEA:18473]
Step 3 of 9: phosphoribosyl-AMP cyclohydrolase (EC 3.5.4.19); phosphoribosyl-ATP diphosphatase (EC 3.6.1.31); histidinol dehydrogenase (EC 1.1.1.23). Genes: I9W82_003473 (A0A8H7ZFY5)
  1-(5-phospho-beta-D-ribosyl)-5'-AMP + H2O = 1-(5-phospho-beta-D-ribosyl)-5-[(5-phospho-beta-D-ribosylamino)methylideneamino]imidazole-4-carboxamide [RHEA:20049]
  1-(5-phospho-beta-D-ribosyl)-ATP + H2O = 1-(5-phospho-beta-D-ribosyl)-5'-AMP + diphosphate + H(+) [RHEA:22828]
  L-histidinol + 2 NAD(+) + H2O = L-histidine + 2 NADH + 3 H(+) [RHEA:20641]
Step 4 of 9: 1-(5-phosphoribosyl)-5-[(5-phosphoribosylamino)methylideneamino]imidazole-4-carboxamide isomerase (EC 5.3.1.16). Genes: I9W82_001942 (A0A8H7ZJL1)
  1-(5-phospho-beta-D-ribosyl)-5-[(5-phospho-beta-D-ribosylamino)methylideneamino]imidazole-4-carboxamide = 5-[(5-phospho-1-deoxy-D-ribulos-1-ylimino)methylamino]-1-(5-phospho-beta-D-ribosyl)imidazole-4-carboxamide [RHEA:15469]
Step 5 of 9: imidazole glycerol-phosphate synthase (EC 4.3.2.10); glutaminase (EC 3.5.1.2). Genes: I9W82_003266 (A0A8H7ZFB7)
  5-[(5-phospho-1-deoxy-D-ribulos-1-ylimino)methylamino]-1-(5-phospho-beta-D-ribosyl)imidazole-4-carboxamide + L-glutamine = D-erythro-1-(imidazol-4-yl)glycerol 3-phosphate + 5-amino-1-(5-phospho-beta-D-ribosyl)imidazole-4-carboxamide + L-glutamate + H(+) [RHEA:24793]
  L-glutamine + H2O = L-glutamate + NH4(+) [RHEA:15889]
Step 6 of 9: imidazoleglycerol-phosphate dehydratase (EC 4.2.1.19). Genes: I9W82_004998 (A0A8H8D9Z0)
  D-erythro-1-(imidazol-4-yl)glycerol 3-phosphate = 3-(imidazol-4-yl)-2-oxopropyl phosphate + H2O [RHEA:11040]
Step 8 of 9: histidinol-phosphatase (EC 3.1.3.15). Genes: I9W82_003335 (A0A8H7ZIW9)
  L-histidinol phosphate + H2O = L-histidinol + phosphate [RHEA:14465]
